Organism: Brassica oleracea
Source: MapMan bin assignment (PLAZA 5.0)

I catalytic components (2):
BolC7t42057H, BolC8t50924H

II catalytic components (7):
BolC1t01523H, BolC3t20350H, BolC3t20588H, BolC3t20648H, BolC4t21826H, BolC4t21829H, BolC7t45632H

III catalytic components (2):
BolC2t07289H, BolC2t10650H

IV catalytic components (3):
BolC4t24462H, BolC5t33520H, BolC9t54499H

V catalytic components (2):
BolC3t15049H, BolC5t33520H

I-V shared regulatory components (45):
BolC3t13595H BolC5t31347H BolC4t28395H BolC1t04087H BolC9t57300H BolC5t32846H BolC1t02790H BolC4t25376H BolC4t26244H BolC3t21490H BolC5t33405H BolC8t51063H BolC4t25674H BolC9t53311H BolC3t13909H BolC8t48229H BolC8t49100H BolC5t31351H BolC5t29708H BolC1t00450H BolC9t57997H BolC9t56454H BolC2t10989H BolC8t50352H BolC3t13012H
BolC2t07375H BolC5t31354H BolC5t31914H BolC2t08715H BolC4t22361H BolC8t52568H BolC8t50856H BolC4t23659H BolC9t59525H BolC8t48354H BolC2t06378H BolC7t41254H BolC3t13845H BolC1t04438H BolC3t17514H BolC6t36697H BolC1t04085H BolC1t03846H BolC1t02605H BolC6t36106H

MapMan bin: RNA biosynthesis > DNA-dependent RNA polymerase (Pol) complexes
Identifier: 15.1
Parent bin: RNA biosynthesis
Child terms with annotated genes: RNA biosynthesis > DNA-dependent RNA polymerase (Pol) complexes > Pol I catalytic components (2); RNA biosynthesis > DNA-dependent RNA polymerase (Pol) complexes > Pol II catalytic components (7); RNA biosynthesis > DNA-dependent RNA polymerase (Pol) complexes > Pol III catalytic components (2); RNA biosynthesis > DNA-dependent RNA polymerase (Pol) complexes > Pol IV catalytic components (3); RNA biosynthesis > DNA-dependent RNA polymerase (Pol) complexes > Pol V catalytic components (2); RNA biosynthesis > DNA-dependent RNA polymerase (Pol) complexes > Pol I-V shared regulatory components (45)
